Ornithine biosynthesis

Organism: Chondrus crispus
Source: Plant Reactome R-CCR-1119539; GO: L-ornithine biosynthetic process (GO:0006592)

Inferred computationally, by protein orthology, from the curated rice pathway; names of forms and residue numbers follow that pathway's proteins.

Parent pathway: Amino acid biosynthesis

Steps in order:

Step 1. Conversion of NAcGlu to N-acetylglutamyl phosphate
Reaction: NAcGlu + ATP -> N-acetylglutamyl-phosphate + ADP
Takes place in: plastid stroma
Catalyst: argB, acetylglutamate kinase activity (EC 2.7.2.8)
Where:
  NAcGlu = N-acetyl-L-glutamic acid
  N-acetylglutamyl-phosphate = N-acetyl-L-gamma-glutamyl phosphate
Leads to: step 2

Step 2. Conversion of N-acetylglutamyl phosphate to N-acetyl-L-glutamate-5-semialdehyde
Reaction: N-acetylglutamyl-phosphate + NADPH -> N-acetyl-L-glutamate 5-semialdehyde + NADP+ + Pi
Takes place in: plastid stroma
Catalyst: CHC_T00009278001, N-acetyl-gamma-glutamyl-phosphate reductase (NADP+) activity (EC 1.2.1.38)
Where:
  N-acetyl-L-glutamate 5-semialdehyde = 2-acetamido-5-oxopentanoic acid
Leads to: step 3

Step 3. Conversion of L-Glu to N-acetyl-L-ornithine
Reaction: L-Glu + N-acetyl-L-glutamate 5-semialdehyde -> N-acetyl-L-ornithine + 2OG
Takes place in: plastid stroma
Catalyst: CHC_T00008340001, aspartate-semialdehyde dehydrogenase (NADP+) activity (EC 1.2.1.11)
Where:
  L-Glu = L-glutamate(1-)
  N-acetyl-L-ornithine = N(2)-acetyl-L-ornithine
  2OG = 2-oxoglutarate(2-)
Leads on, in another pathway, to: Synthesis of L-Ornithine catalyzed by acetyltransferase (in Arginine biosynthesis)

Members (3): CHC_T00008340001, CHC_T00009278001, argB